One CAZy family.
Mechanism: Unknown e
3D Structure Status: parallel β-helix
Catalytic Nucleophile/Base: Asp
Catalytic Proton Donor: Asp

Activities (name, then the residues and bonds around the reacting bond, then the reactant):
EC 3.2.1.8: xylan endo-b-1,4-xylosidase bDXylp 1,4 bDXylp 1,4 bDXylp 1,4 bDXylp H2O
EC 3.2.1.51: a-L-fucosidase [aLFucp 1,X alcohol H2O
Characterized enzymes:
xylanase E (XynE; Cthe_2195) (Xyn141E), EC 3.2.1.8 - Acetivibrio thermocellus ATCC 27405; GenBank ABN53397.1; UniProt A3DHG8
α-L-fucosidase (BT1002; BT_1002) (specific to α-3-[2-O-methyl]xylose-modified fucose in RG-II chain A), EC 3.2.1.51 - Bacteroides thetaiotaomicron VPI-5482; GenBank AAO76109.1; UniProt Q8A915; PDB 5MQP

Together, these records describe Glycoside Hydrolase family GH141.